A KEGG organism pathway
Organism: Paraburkholderia largidicola (Prokaryotes > Bacteria > Betaproteobacteria > Paraburkholderia)
Derived from the reference map by orthology, which does not show that the pathway is active here.
Only part of this genome's gene assignments is listed here.

Interactions and regulation (reference wiring, genes placed by orthology)
Key: -> activation, -| inhibition, => induced expression, =| repressed expression, --- binding, -+- dissociation, ..> indirect effect, -/- lost interaction, ... state change.
cheD_1 -> tsr_2/PPGU16_13390 [mcp]/PPGU16_31380 [tsr]
cheR_1/cheR_2 -> tsr_2/PPGU16_13390 [mcp]/PPGU16_31380 [tsr] (methylation, inhibition)
cheB1 -> tsr_2/PPGU16_13390 [mcp]/PPGU16_31380 [tsr] (demethylation, inhibition)
the complex of fliN + fliM + fliG ..> the complex of motA_1/motA_2 + motB_1/motB_2
D-Ribose -> rbsB_1 group (rbsB_1, PPGU16_05360 [rbsB], PPGU16_13790 [rbsB], PPGU16_24380 [rbsB], PPGU16_50420 [rbsB], PPGU16_56450 [rbsB])
Dipeptide -> dppA_1/dppA_2/PPGU16_02360 [dppA]
Serine -> PPGU16_31380 [tsr]

Genes
cheR_1 (PPGU16_31370): chemotaxis protein methyltransferase CheR [K00575; EC 2.1.1.80]
cheR_2 (PPGU16_49490): chemotaxis protein methyltransferase CheR [K00575; EC 2.1.1.80]
fliG (PPGU16_30980): flagellar motor switch protein FliG [K02410]
fliM (PPGU16_31040): flagellar motor switch protein FliM [K02416]
fliN (PPGU16_31050): flagellar motor switch protein FliN [K02417]
motA_1 (PPGU16_31430): chemotaxis protein MotA [K02556]
motA_2 (PPGU16_49440): chemotaxis protein MotA [K02556]
motB_1 (PPGU16_31420): chemotaxis protein MotB [K02557]
motB_2 (PPGU16_49430): chemotaxis protein MotB [K02557]
PPGU16_13390: hypothetical protein [K03406]
tsr_2 (PPGU16_20270): methyl-accepting chemotaxis protein [K03406]
cheD_1 (PPGU16_31360): chemotaxis protein CheD [K03411; EC 3.5.1.44]
cheB1 (PPGU16_31350): chemotaxis response regulator protein-glutamate methylesterase 1 [K03412; EC 3.1.1.61, 3.5.1.44]
cheZ (PPGU16_31330): chemotaxis protein CheZ [K03414]
PPGU16_31380: methyl-accepting chemotaxis protein [K05874]
PPGU16_05360: sugar-binding exported protein [K10439]
PPGU16_13790: ribose ABC transporter substrate-binding protein [K10439]
PPGU16_24380: ABC transporter substrate-binding protein [K10439]
rbsB_1 (PPGU16_36420): D-ribose ABC transporter substrate-binding protein [K10439]
PPGU16_50420: ABC transporter substrate-binding protein [K10439]
PPGU16_56450: sugar ABC transporter substrate-binding protein [K10439]
PPGU16_02360: dipeptide transport system substrate-binding protein [K12368]
dppA_1 (PPGU16_30780): dipeptide transport system substrate-binding protein [K12368]
dppA_2 (PPGU16_30790): dipeptide transport system substrate-binding protein [K12368]

The pathway described above: Bacterial chemotaxis - Paraburkholderia largidicola
KEGG pathway plad02030
Class: Cellular Processes > Cell motility
